EMBL GEMs Comamonas terrae NBRC 106524: Transport, Inner Membrane (part 2 of 2)
Organism: Comamonas terrae NBRC 106524
189 reactions and 120 genes.
The model file names no subsystems; reactions are grouped by the subsystem or pathway that their identifiers have in BiGG, VMH, KEGG or MetaCyc, so a group may be only a fragment of its pathway.

99. Orotate transport via proton symport (2 H) (periplasm) (OROTt2_2pp)
   2 H+ [periplasm] + Orotate [periplasm] → 2 H+ [cytosol] + Orotate [cytosol]
   Genes: Cte04_RS08735 [WP_066475532_1]

100. Oxalate:Formate antiporter (periplasm) (OXFOt4pp)
   Formate [cytosol] + Oxalate [periplasm] ⇌ Oxalate [cytosol] + Formate [periplasm]

101. Phosphatidate transport via ABC system (n-C12:0, periplasm) (PA120abcpp)
   ATP [cytosol] + H2O [cytosol] + 1,2-didodecanoyl-sn-glycerol 3-phosphate [cytosol] → ADP [cytosol] + H+ [cytosol] + Phosphate [cytosol] + 1,2-didodecanoyl-sn-glycerol 3-phosphate [periplasm]
   Genes: Cte04_RS14620 [WP_066479438_1] or msbA [WP_083526441_1]

102. Phosphatidate transport via ABC system (n-C14:0, periplasm) (PA140abcpp)
   ATP [cytosol] + H2O [cytosol] + 1,2-ditetradecanoyl-sn-glycerol 3-phosphate [cytosol] → ADP [cytosol] + H+ [cytosol] + Phosphate [cytosol] + 1,2-ditetradecanoyl-sn-glycerol 3-phosphate [periplasm]
   Genes: Cte04_RS14620 [WP_066479438_1] or msbA [WP_083526441_1]

103. Phosphatidate transport via ABC system (n-C14:1, periplasm) (PA141abcpp)
   ATP [cytosol] + H2O [cytosol] + 1,2-ditetradec-7-enoyl-sn-glycerol 3-phosphate [cytosol] → ADP [cytosol] + H+ [cytosol] + Phosphate [cytosol] + 1,2-ditetradec-7-enoyl-sn-glycerol 3-phosphate [periplasm]
   Genes: Cte04_RS14620 [WP_066479438_1] or msbA [WP_083526441_1]

104. Phosphatidate transport via ABC system (n-C16:0, periplasm) (PA160abcpp)
   ATP [cytosol] + H2O [cytosol] + 1,2-dihexadecanoyl-sn-glycerol 3-phosphate [cytosol] → ADP [cytosol] + H+ [cytosol] + Phosphate [cytosol] + 1,2-dihexadecanoyl-sn-glycerol 3-phosphate [periplasm]
   Genes: Cte04_RS14620 [WP_066479438_1] or msbA [WP_083526441_1]

105. Phosphatidate transport via ABC system (n-C16:1, periplasm) (PA161abcpp)
   ATP [cytosol] + H2O [cytosol] + 1,2-dihexadec-9-enoyl-sn-glycerol 3-phosphate [cytosol] → ADP [cytosol] + H+ [cytosol] + Phosphate [cytosol] + 1,2-dihexadec-9-enoyl-sn-glycerol 3-phosphate [periplasm]
   Genes: Cte04_RS14620 [WP_066479438_1] or msbA [WP_083526441_1]

106. Phosphatidate transport via ABC system (n-C18:0, periplasm) (PA180abcpp)
   ATP [cytosol] + H2O [cytosol] + 1,2-dioctadecanoyl-sn-glycerol 3-phosphate [cytosol] → ADP [cytosol] + H+ [cytosol] + Phosphate [cytosol] + 1,2-dioctadecanoyl-sn-glycerol 3-phosphate [periplasm]
   Genes: Cte04_RS14620 [WP_066479438_1] or msbA [WP_083526441_1]

107. Phosphatidate transport via ABC system (n-C18:1, periplasm) (PA181abcpp)
   ATP [cytosol] + H2O [cytosol] + 1,2-dioctadec-11-enoyl-sn-glycerol 3-phosphate [cytosol] → ADP [cytosol] + H+ [cytosol] + Phosphate [cytosol] + 1,2-dioctadec-11-enoyl-sn-glycerol 3-phosphate [periplasm]
   Genes: Cte04_RS14620 [WP_066479438_1] or msbA [WP_083526441_1]

108. Phenylacetic acid transport via sodium symport MSF (PACt3)
   Sodium [periplasm] + Phenylacetic acid [periplasm] ⇌ Sodium [cytosol] + Phenylacetic acid [cytosol]
   Genes: Cte04_RS15045 [WP_066479724_1]

109. Phosphatidylethanolamine transport via ABC system (n-C12:0, periplasm) (PE120abcpp)
   ATP [cytosol] + H2O [cytosol] + Phosphatidylethanolamine (didodecanoyl, n-C12:0) [cytosol] → ADP [cytosol] + H+ [cytosol] + Phosphate [cytosol] + Phosphatidylethanolamine (didodecanoyl, n-C12:0) [periplasm]
   Genes: Cte04_RS14620 [WP_066479438_1] or msbA [WP_083526441_1]

110. Phosphatidylethanolamine transport via ABC system (n-C14:0, periplasm) (PE140abcpp)
   ATP [cytosol] + H2O [cytosol] + Phosphatidylethanolamine (ditetradecanoyl, n-C14:0) [cytosol] → ADP [cytosol] + H+ [cytosol] + Phosphate [cytosol] + Phosphatidylethanolamine (ditetradecanoyl, n-C14:0) [periplasm]
   Genes: Cte04_RS14620 [WP_066479438_1] or msbA [WP_083526441_1]

111. Phosphatidylethanolamine transport via ABC system (n-C14:1, periplasm) (PE141abcpp)
   ATP [cytosol] + H2O [cytosol] + Phosphatidylethanolamine (ditetradec-7-enoyl, n-C14:1) [cytosol] → ADP [cytosol] + H+ [cytosol] + Phosphate [cytosol] + Phosphatidylethanolamine (ditetradec-7-enoyl, n-C14:1) [periplasm]
   Genes: Cte04_RS14620 [WP_066479438_1] or msbA [WP_083526441_1]

112. Phosphatidylethanolamine transport via ABC system (n-C16:0, periplasm) (PE160abcpp)
   ATP [cytosol] + H2O [cytosol] + Phosphatidylethanolamine (dihexadecanoyl, n-C16:0) [cytosol] → ADP [cytosol] + H+ [cytosol] + Phosphate [cytosol] + Phosphatidylethanolamine (dihexadecanoyl, n-C16:0) [periplasm]
   Genes: Cte04_RS14620 [WP_066479438_1] or msbA [WP_083526441_1]

113. Phosphatidylethanolamine transport via ABC system (n-C16:1, periplasm) (PE161abcpp)
   ATP [cytosol] + H2O [cytosol] + Phosphatidylethanolamine (dihexadec-9enoyl, n-C16:1) [cytosol] → ADP [cytosol] + H+ [cytosol] + Phosphate [cytosol] + Phosphatidylethanolamine (dihexadec-9enoyl, n-C16:1) [periplasm]
   Genes: Cte04_RS14620 [WP_066479438_1] or msbA [WP_083526441_1]

114. Phosphatidylethanolamine transport via ABC system (n-C18:0, periplasm) (PE180abcpp)
   ATP [cytosol] + H2O [cytosol] + Phosphatidylethanolamine (dioctadecanoyl, n-C18:0) [cytosol] → ADP [cytosol] + H+ [cytosol] + Phosphate [cytosol] + Phosphatidylethanolamine (dioctadecanoyl, n-C18:0) [periplasm]
   Genes: Cte04_RS14620 [WP_066479438_1] or msbA [WP_083526441_1]

115. Phosphatidylethanolamine transport via ABC system (n-C18:1, periplasm) (PE181abcpp)
   ATP [cytosol] + H2O [cytosol] + Phosphatidylethanolamine (dioctadec-11-enoyl, n-C18:1) [cytosol] → ADP [cytosol] + H+ [cytosol] + Phosphate [cytosol] + Phosphatidylethanolamine (dioctadec-11-enoyl, n-C18:1) [periplasm]
   Genes: Cte04_RS14620 [WP_066479438_1] or msbA [WP_083526441_1]

116. Phosphatidylglycerol transport via ABC system (n-C12:0, periplasm) (PG120abcpp)
   ATP [cytosol] + H2O [cytosol] + Phosphatidylglycerol (didodecanoyl, n-C12:0) [cytosol] → ADP [cytosol] + H+ [cytosol] + Phosphate [cytosol] + Phosphatidylglycerol (didodecanoyl, n-C12:0) [periplasm]
   Genes: Cte04_RS14620 [WP_066479438_1] or msbA [WP_083526441_1]

117. Phosphatidylglycerol transport via ABC system (n-C14:0, periplasm) (PG140abcpp)
   ATP [cytosol] + H2O [cytosol] + Phosphatidylglycerol (ditetradecanoyl, n-C14:0) [cytosol] → ADP [cytosol] + H+ [cytosol] + Phosphate [cytosol] + Phosphatidylglycerol (ditetradecanoyl, n-C14:0) [periplasm]
   Genes: Cte04_RS14620 [WP_066479438_1] or msbA [WP_083526441_1]

118. Phosphatidylglycerol transport via ABC system (n-C14:1, periplasm) (PG141abcpp)
   ATP [cytosol] + H2O [cytosol] + Phosphatidylglycerol (ditetradec-7-enoyl, n-C14:1) [cytosol] → ADP [cytosol] + H+ [cytosol] + Phosphate [cytosol] + Phosphatidylglycerol (ditetradec-7-enoyl, n-C14:1) [periplasm]
   Genes: Cte04_RS14620 [WP_066479438_1] or msbA [WP_083526441_1]

119. Phosphatidylglycerol transport via ABC system (n-C16:0, periplasm) (PG160abcpp)
   ATP [cytosol] + H2O [cytosol] + Phosphatidylglycerol (dihexadecanoyl, n-C16:0) [cytosol] → ADP [cytosol] + H+ [cytosol] + Phosphate [cytosol] + Phosphatidylglycerol (dihexadecanoyl, n-C16:0) [periplasm]
   Genes: Cte04_RS14620 [WP_066479438_1] or msbA [WP_083526441_1]

120. Phosphatidylglycerol transport via ABC system (n-C16:1, periplasm) (PG161abcpp)
   ATP [cytosol] + H2O [cytosol] + Phosphatidylglycerol (dihexadec-9-enoyl, n-C16:1) [cytosol] → ADP [cytosol] + H+ [cytosol] + Phosphate [cytosol] + Phosphatidylglycerol (dihexadec-9-enoyl, n-C16:1) [periplasm]
   Genes: Cte04_RS14620 [WP_066479438_1] or msbA [WP_083526441_1]

121. Phosphatidylglycerol transport via ABC system (n-C18:0, periplasm) (PG180abcpp)
   ATP [cytosol] + H2O [cytosol] + Phosphatidylglycerol (dioctadecanoyl, n-C18:0) [cytosol] → ADP [cytosol] + H+ [cytosol] + Phosphate [cytosol] + Phosphatidylglycerol (dioctadecanoyl, n-C18:0) [periplasm]
   Genes: Cte04_RS14620 [WP_066479438_1] or msbA [WP_083526441_1]

122. Phosphatidylglycerol transport via ABC system (n-C18:1, periplasm) (PG181abcpp)
   ATP [cytosol] + H2O [cytosol] + Phosphatidylglycerol (dioctadec-11-enoyl, n-C18:1) [cytosol] → ADP [cytosol] + H+ [cytosol] + Phosphate [cytosol] + Phosphatidylglycerol (dioctadec-11-enoyl, n-C18:1) [periplasm]
   Genes: Cte04_RS14620 [WP_066479438_1] or msbA [WP_083526441_1]

123. Phosphatidylglycerophosphate transport via ABC system (n-C12:0, periplasm) (PGP120abcpp)
   ATP [cytosol] + H2O [cytosol] + Phosphatidylglycerophosphate (didodecanoyl, n-C12:0) [cytosol] → ADP [cytosol] + H+ [cytosol] + Phosphate [cytosol] + Phosphatidylglycerophosphate (didodecanoyl, n-C12:0) [periplasm]
   Genes: Cte04_RS14620 [WP_066479438_1] or msbA [WP_083526441_1]

124. Phosphatidylglycerophosphate transport via ABC system (n-C14:0, periplasm) (PGP140abcpp)
   ATP [cytosol] + H2O [cytosol] + Phosphatidylglycerophosphate (ditetradecanoyl, n-C14:0) [cytosol] → ADP [cytosol] + H+ [cytosol] + Phosphate [cytosol] + Phosphatidylglycerophosphate (ditetradecanoyl, n-C14:0) [periplasm]
   Genes: Cte04_RS14620 [WP_066479438_1] or msbA [WP_083526441_1]

125. Phosphatidylglycerophosphate transport via ABC system (n-C14:1, periplasm) (PGP141abcpp)
   ATP [cytosol] + H2O [cytosol] + Phosphatidylglycerophosphate (ditetradec-7-enoyl, n-C14:1) [cytosol] → ADP [cytosol] + H+ [cytosol] + Phosphate [cytosol] + Phosphatidylglycerophosphate (ditetradec-7-enoyl, n-C14:1) [periplasm]
   Genes: Cte04_RS14620 [WP_066479438_1] or msbA [WP_083526441_1]

126. Phosphatidylglycerophosphate transport via ABC system (n-C16:0, periplasm) (PGP160abcpp)
   ATP [cytosol] + H2O [cytosol] + Phosphatidylglycerophosphate (dihexadecanoyl, n-C16:0) [cytosol] → ADP [cytosol] + H+ [cytosol] + Phosphate [cytosol] + Phosphatidylglycerophosphate (dihexadecanoyl, n-C16:0) [periplasm]
   Genes: Cte04_RS14620 [WP_066479438_1] or msbA [WP_083526441_1]

127. Phosphatidylglycerophosphate transport via ABC system (n-C16:1, periplasm) (PGP161abcpp)
   ATP [cytosol] + H2O [cytosol] + Phosphatidylglycerophosphate (dihexadec-9-enoyl, n-C16:1) [cytosol] → ADP [cytosol] + H+ [cytosol] + Phosphate [cytosol] + Phosphatidylglycerophosphate (dihexadec-9-enoyl, n-C16:1) [periplasm]
   Genes: Cte04_RS14620 [WP_066479438_1] or msbA [WP_083526441_1]

128. Phosphatidylglycerophosphate transport via ABC system (n-C18:0, periplasm) (PGP180abcpp)
   ATP [cytosol] + H2O [cytosol] + Phosphatidylglycerophosphate (dioctadecanoyl, n-C18:0) [cytosol] → ADP [cytosol] + H+ [cytosol] + Phosphate [cytosol] + Phosphatidylglycerophosphate (dioctadecanoyl, n-C18:0) [periplasm]
   Genes: Cte04_RS14620 [WP_066479438_1] or msbA [WP_083526441_1]

129. Phosphatidylglycerophosphate transport via ABC system (n-C18:1, periplasm) (PGP181abcpp)
   ATP [cytosol] + H2O [cytosol] + Phosphatidylglycerophosphate (dioctadec-11-enoyl, n-C18:1) [cytosol] → ADP [cytosol] + H+ [cytosol] + Phosphate [cytosol] + Phosphatidylglycerophosphate (dioctadec-11-enoyl, n-C18:1) [periplasm]
   Genes: Cte04_RS14620 [WP_066479438_1] or msbA [WP_083526441_1]

130. L-phenylalanine reversible transport via proton symport (periplasm) (PHEt2rpp)
   H+ [periplasm] + L-Phenylalanine [periplasm] ⇌ H+ [cytosol] + L-Phenylalanine [cytosol]
   Genes: Cte04_RS11355 [WP_066477158_1] or yddG [WP_066477326_1]

131. Phosphate transport in via three Na+ symporter (periplasm) (PIt7ipp)
   3 Sodium [periplasm] + Phosphate [periplasm] → 3 Sodium [cytosol] + Phosphate [cytosol]
   Genes: Cte04_RS05055 [WP_066473082_1]

132. H+/Propionate symporter (periplasm) (PPAt2pp)
   H+ [periplasm] + Propionate (n-C3:0) [periplasm] → H+ [cytosol] + Propionate (n-C3:0) [cytosol]
   Genes: Cte04_RS03445 [WP_066472091_1]

133. Na+/Propionate symporter (periplasm) (PPAt4pp)
   Sodium [periplasm] + Propionate (n-C3:0) [periplasm] → Sodium [cytosol] + Propionate (n-C3:0) [cytosol]
   Genes: Cte04_RS03445 [WP_066472091_1] or putP [WP_066479679_1]

134. L-proline transport via ABC system (periplasm) (PROabcpp)
   ATP [cytosol] + H2O [cytosol] + L-Proline [periplasm] → ADP [cytosol] + H+ [cytosol] + Phosphate [cytosol] + L-Proline [cytosol]
   Genes: proV [WP_066481936_1] and proW [WP_066481945_1] and proX [WP_083526734_1]

135. L-proline reversible transport via proton symport (periplasm) (PROt2rpp)
   H+ [periplasm] + L-Proline [periplasm] ⇌ H+ [cytosol] + L-Proline [cytosol]
   Genes: proP [WP_066471715_1] or Cte04_RS05720 [WP_066473429_1] or Cte04_RS11330 [WP_066477150_1]

136. L-Prolinylglycine (Pro-Gly) transport via ABC system (periplasm) (PROGLYabcpp)
   ATP [cytosol] + H2O [cytosol] + L-Prolinylglycine [periplasm] → ADP [cytosol] + H+ [cytosol] + Phosphate [cytosol] + L-Prolinylglycine [cytosol]
   Genes: (Cte04_RS01090 [WP_066470338_1] and Cte04_RS05375 [WP_066473227_1] and Cte04_RS05380 [WP_066473230_1] and Cte04_RS05385 [WP_066473232_1] and Cte04_RS11855 [WP_066477417_1]) or (Cte04_RS01090 [WP_066470338_1] and Cte04_RS05375 [WP_066473227_1] and Cte04_RS05380 [WP_066473230_1] and Cte04_RS05385 [WP_066473232_1] and WP_083526429.1)

137. Na+/Proline-L symporter (periplasm) (PROt4pp)
   Sodium [periplasm] + L-Proline [periplasm] → Sodium [cytosol] + L-Proline [cytosol]
   Genes: putP [WP_066479679_1]

138. Putrescine transport via ABC system (periplasm) (PTRCabcpp), EC 3.6.3.31
   ATP [cytosol] + H2O [cytosol] + Putrescine [periplasm] → ADP [cytosol] + H+ [cytosol] + Phosphate [cytosol] + Putrescine [cytosol]
   Genes: WP_083526562.1

139. Putrescine transport in via proton symport (PTRCt2pp)
   H+ [periplasm] + Putrescine [periplasm] → H+ [cytosol] + Putrescine [cytosol]
   Genes: Cte04_RS13275 [WP_083526658_1]

140. Pyruvate reversible transport via proton symport (periplasm) (PYRt2rpp)
   H+ [periplasm] + Pyruvate [periplasm] ⇌ H+ [cytosol] + Pyruvate [cytosol]
   Genes: Cte04_RS03445 [WP_066472091_1]

141. Pyruvate transport via sodium symport (PYRt4pp)
   Sodium [periplasm] + Pyruvate [periplasm] → Sodium [cytosol] + Pyruvate [cytosol]
   Genes: Cte04_RS03445 [WP_066472091_1]

142. D-ribose transport via ABC system (periplasm) (RIBabcpp), EC 3.6.3.17
   ATP [cytosol] + H2O [cytosol] + D-Ribose [periplasm] → ADP [cytosol] + H+ [cytosol] + Phosphate [cytosol] + D-Ribose [cytosol]
   Genes: Cte04_RS11495 [WP_066476965_1] or (Cte04_RS08620 [WP_066475487_1] and WP_066475490.1 and Cte04_RS08630 [WP_066475491_1] and rbsD [WP_066475492_1])

143. Salmochelin S4 transport via ABC system periplasm (SALCHS4abcpp)
   ATP [cytosol] + H2O [cytosol] + Salmochelin-S4 [cytosol] → ADP [cytosol] + H+ [cytosol] + Phosphate [cytosol] + Salmochelin-S4 [periplasm]
   Genes: Cte04_RS20290 [WP_066483440_1]

144. L-serine via sodium symport (periplasm) (SERt4pp)
   Sodium [periplasm] + L-Serine [periplasm] → Sodium [cytosol] + L-Serine [cytosol]
   Genes: sstT [WP_066480659_1]

145. Sulfite transport via ABC system (periplasm) (SO3abcpp)
   ATP [cytosol] + H2O [cytosol] + Sulfite [periplasm] → ADP [cytosol] + H+ [cytosol] + Phosphate [cytosol] + Sulfite [cytosol]
   Genes: Cte04_RS00730 [WP_066470145_1] and cysT [WP_066470148_1] and Cte04_RS02225 [WP_066471015_1] and cysW [WP_083526424_1]

146. Succinate transport via proton symport (2 H) (periplasm) (SUCCt2_2pp)
   2 H+ [periplasm] + Succinate [periplasm] → 2 H+ [cytosol] + Succinate [cytosol]
   Genes: Cte04_RS08735 [WP_066475532_1]

147. Sulfoacetate transport via ABC system (periplasm) (SULFACabcpp)
   ATP [cytosol] + H2O [cytosol] + Sulfoacetate [periplasm] → ADP [cytosol] + H+ [cytosol] + Phosphate [cytosol] + Sulfoacetate [cytosol]
   Genes: (Cte04_RS00780 [WP_066470176_1] and WP_066471891.1 and Cte04_RS02210 [WP_066471894_1]) or (Cte04_RS02195 [WP_066471004_1] and WP_066471891.1 and Cte04_RS02210 [WP_066471894_1])

148. T4HCINNM transport via diffusion  periplasm (T4HCINNMtpp)
   Trans 4 Hydroxycinnamate [periplasm] ⇌ Trans 4 Hydroxycinnamate [cytosol]

149. D Tartrate facilitated transport periplasm (TARTRDtpp)
   D-tartrate [periplasm] ⇌ D-tartrate [cytosol]

150. Taurine transport via ABC system (periplasm) (TAURabcpp), EC 3.6.3.36
   ATP [cytosol] + H2O [cytosol] + Taurine [periplasm] → ADP [cytosol] + H+ [cytosol] + Phosphate [cytosol] + Taurine [cytosol]
   Genes: Cte04_RS02195 [WP_066471004_1] and WP_066471891.1 and Cte04_RS02210 [WP_066471894_1]

151. L-tryptophan reversible transport via proton symport (periplasm) (TRPt2rpp)
   H+ [periplasm] + L-Tryptophan [periplasm] ⇌ H+ [cytosol] + L-Tryptophan [cytosol]
   Genes: yddG [WP_066477326_1]

152. L-tyrosine reversible transport via proton symport (periplasm) (TYRt2rpp)
   H+ [periplasm] + L-Tyrosine [periplasm] ⇌ H+ [cytosol] + L-Tyrosine [cytosol]
   Genes: Cte04_RS11355 [WP_066477158_1] or yddG [WP_066477326_1]

153. UHBZ1t LPAREN pp RPAREN (UHBZ1t_pp)
   H+ [periplasm] + 4-Hydroxybenzoate [periplasm] ⇌ 4-Hydroxybenzoate [cytosol] + H+ [cytosol]
   Genes: Cte04_RS20190 [WP_066483354_1]

154. Uracil transport in via proton symport (periplasm) (URAt2pp)
   H+ [periplasm] + Uracil [periplasm] → H+ [cytosol] + Uracil [cytosol]
   Genes: Cte04_RS07405 [WP_066474697_1]

155. Urea transport via facilitate diffusion (periplasm) (UREAtpp)
   Urea [periplasm] ⇌ Urea [cytosol]

156. L-valine transport via ABC system (periplasm) (VALabcpp)
   ATP [cytosol] + H2O [cytosol] + L-Valine [periplasm] → ADP [cytosol] + H+ [cytosol] + Phosphate [cytosol] + L-Valine [cytosol]
   Genes: (Cte04_RS03630 [WP_066472195_1] and Cte04_RS04895 [WP_066472954_1] and Cte04_RS07750 [WP_066474907_1] and Cte04_RS07755 [WP_066474914_1] and Cte04_RS07765 [WP_066474923_1]) or (Cte04_RS04890 [WP_066472951_1] and Cte04_RS04900 [WP_066472957_1] and Cte04_RS04905 [WP_066472961_1] and Cte04_RS09415 [WP_066475806_1] and Cte04_RS11180 [WP_066476769_1]) or (Cte04_RS04900 [WP_066472957_1] and Cte04_RS13860 [WP_066478725_1] and livH [WP_066478727_1] and livG [WP_066478732_1] and Cte04_RS13880 [WP_066478735_1]) or (Cte04_RS07795 [WP_066475401_1] and Cte04_RS13860 [WP_066478725_1] and livH [WP_066478727_1] and livG [WP_066478732_1] and Cte04_RS13880 [WP_066478735_1]) or (Cte04_RS13860 [WP_066478725_1] and livH [WP_066478727_1] and Cte04_RS13870 [WP_066478729_1] and livG [WP_066478732_1] and Cte04_RS13880 [WP_066478735_1])

157. L-valine reversible transport via proton symport (periplasm) (VALt2rpp)
   H+ [periplasm] + L-Valine [periplasm] ⇌ H+ [cytosol] + L-Valine [cytosol]
   Genes: brnQ [WP_066472968_1]

158. Vanillateproton symport transport (VANKpp)
   H+ [periplasm] + Vanillate [periplasm] ⇌ H+ [cytosol] + Vanillate [cytosol]
   Genes: Cte04_RS10090 [WP_066476046_1]

159. Vanillinproton symport transport (VNLNpp)
   H+ [periplasm] + Vanillin [periplasm] ⇌ H+ [cytosol] + Vanillin [cytosol]
   Genes: Cte04_RS10090 [WP_066476046_1]

160. L-xylulose transport in via proton symport (periplasm) (XYLUt2pp)
   H+ [periplasm] + L-Xylulose [periplasm] → H+ [cytosol] + L-Xylulose [cytosol]
   Genes: Cte04_RS02190 [WP_066471001_1] and Cte04_RS20865 [WP_066483729_1] and Cte04_RS20870 [WP_066483731_1]

161. L-arabinose transport via proton symport (periplasm) (ARBt2rpp)
   L-Arabinose [periplasm] + H+ [periplasm] ⇌ L-Arabinose [cytosol] + H+ [cytosol]

162. L-arabinose transport via proton antiport (periplasm) (ARBt3ipp)
   L-Arabinose [cytosol] + H+ [periplasm] → H+ [cytosol] + L-Arabinose [periplasm]
   Genes: Cte04_RS11160 [WP_066476757_1]

163. L-arginine transport via ABC system (periplasm) (ARGabcpp), EC 3.6.3.21
   ATP [cytosol] + H2O [cytosol] + L-Arginine [periplasm] → ADP [cytosol] + L-Arginine [cytosol] + H+ [cytosol] + Phosphate [cytosol]
   Genes: (Cte04_RS05880 [WP_066473552_1] and Cte04_RS16690 [WP_066480783_1]) or (Cte04_RS16180 [WP_066480495_1] and Cte04_RS16185 [WP_066480500_1] and Cte04_RS16195 [WP_066480504_1] and Cte04_RS16190 [WP_066480571_1])

164. L-arginine transport out via proton antiport (cytoplasm to periplasm) (ARGt3pp)
   L-Arginine [cytosol] + H+ [periplasm] → H+ [cytosol] + L-Arginine [periplasm]
   Genes: Cte04_RS19410 [WP_066483242_1]

165. Arsenate reversible transport via symport (periplasm) (ASO4rt2rpp)
   H+ [periplasm] + Arsenate [periplasm] ⇌ Arsenate [cytosol] + H+ [cytosol]
   Genes: Cte04_RS04880 [WP_066472942_1]

166. Arsenate transporter via sodium antiport (periplasm) (ASO4t4pp)
   Arsenate [cytosol] + Sodium [periplasm] → Sodium [cytosol] + Arsenate [periplasm]
   Genes: arsB [WP_066483871_1]

167. Citrate transport out via proton antiport (periplasm) (CITt3pp)
   Citrate [cytosol] + H+ [periplasm] → H+ [cytosol] + Citrate [periplasm]

168. CITt kt (CITt_kt)
   Citrate [periplasm] + H+ [periplasm] → Citrate [cytosol] + H+ [cytosol]
   Genes: Cte04_RS07700 [WP_066474887_1]

169. Chromate transport via ABC system (periplasm) (CRO4abcpp)
   ATP [cytosol] + H2O [cytosol] + Chromate [periplasm] → ADP [cytosol] + H+ [cytosol] + Phosphate [cytosol] + Chromate [cytosol]
   Genes: Cte04_RS00730 [WP_066470145_1] and cysT [WP_066470148_1] and Cte04_RS02225 [WP_066471015_1] and cysW [WP_083526424_1]

170. Chromate transport out via proton antiport (cytoplasm to periplasm) (CRO4t3pp)
   H+ [periplasm] + Chromate [cytosol] → H+ [cytosol] + Chromate [periplasm]
   Genes: Cte04_RS16360 [WP_066480626_1] and Cte04_RS21480 [WP_066483885_1]

171. L-cysteine export via ABC system (cytoplasm to periplasm) (CYSabc2pp), EC 3.6.3.21
   ATP [cytosol] + L-Cysteine [cytosol] + H2O [cytosol] → ADP [cytosol] + H+ [cytosol] + Phosphate [cytosol] + L-Cysteine [periplasm]
   Genes: Cte04_RS00210 [WP_066469823_1] and cydD [WP_083526715_1]

172. L-cysteine uptake via ABC system (periplasm) (CYSabcpp), EC 3.6.3.21
   ATP [cytosol] + H2O [cytosol] + L-Cysteine [periplasm] → ADP [cytosol] + L-Cysteine [cytosol] + H+ [cytosol] + Phosphate [cytosol]
   Genes: Cte04_RS05880 [WP_066473552_1] and Cte04_RS05875 [WP_066474035_1] and Cte04_RS12415 [WP_066477798_1]

173. L-cysteine export via facilitated transport (CYStpp)
   L-Cysteine [cytosol] → L-Cysteine [periplasm]
   Genes: Cte04_RS00410 [WP_066469978_1] or WP_066476381.1

174. D-arabinose transport via ABC system (periplasm) (DARBabcpp)
   ATP [cytosol] + H2O [cytosol] + D Arabinose [periplasm] → ADP [cytosol] + H+ [cytosol] + Phosphate [cytosol] + D Arabinose [cytosol]

175. D-arabinose transport via proton antiport (periplasm) (DARBt3ipp)
   H+ [periplasm] + D Arabinose [cytosol] → H+ [cytosol] + D Arabinose [periplasm]
   Genes: Cte04_RS11160 [WP_066476757_1]

176. Glutathione export via ABC system (cytoplasm to periplasm) (GTHRDabc2pp)
   ATP [cytosol] + Reduced glutathione [cytosol] + H2O [cytosol] → ADP [cytosol] + H+ [cytosol] + Phosphate [cytosol] + Reduced glutathione [periplasm]
   Genes: Cte04_RS00210 [WP_066469823_1] and cydD [WP_083526715_1]

177. Reduced glutathione via ABC system (periplasm) (GTHRDabcpp)
   ATP [cytosol] + H2O [cytosol] + Reduced glutathione [periplasm] → ADP [cytosol] + Reduced glutathione [cytosol] + H+ [cytosol] + Phosphate [cytosol]
   Genes: (Cte04_RS01080 [WP_066470335_1] and Cte04_RS05365 [WP_066473220_1] and Cte04_RS05370 [WP_066473224_1] and Cte04_RS05385 [WP_066473232_1]) or (Cte04_RS05365 [WP_066473220_1] and Cte04_RS05370 [WP_066473224_1] and Cte04_RS05385 [WP_066473232_1] and Cte04_RS11860 [WP_083526632_1])

178. Indole transport via proton symport, irreversible (periplasm) (INDOLEt2pp)
   H+ [cytosol] + Indole [cytosol] → H+ [periplasm] + Indole [periplasm]
   Genes: Cte04_RS14520 [WP_066479216_1] or Cte04_RS21400 [WP_066483858_1] or (Cte04_RS14525 [WP_066479226_1] and Cte04_RS21400 [WP_066483858_1]) or (Cte04_RS14525 [WP_066479226_1] and Cte04_RS21400 [WP_066483858_1] and WP_083526657.1)

179. Indole transport via proton symport, reversible (periplasm) (INDOLEt2rpp)
   H+ [periplasm] + Indole [periplasm] ⇌ H+ [cytosol] + Indole [cytosol]

180. Lactose transport via proton aniport (periplasm) (LCTSt3ipp)
   Lactose [cytosol] + H+ [periplasm] → H+ [cytosol] + Lactose [periplasm]
   Genes: Cte04_RS11160 [WP_066476757_1]

181. Lactose transport via proton symport (periplasm) (LCTStpp)
   H+ [periplasm] + Lactose [periplasm] ⇌ H+ [cytosol] + Lactose [cytosol]

182. L-lysine transport via ABC system (periplasm) (LYSabcpp), EC 3.6.3.21
   ATP [cytosol] + H2O [cytosol] + L-Lysine [periplasm] → ADP [cytosol] + H+ [cytosol] + L-Lysine [cytosol] + Phosphate [cytosol]
   Genes: (Cte04_RS05880 [WP_066473552_1] and Cte04_RS16690 [WP_066480783_1]) or (Cte04_RS16180 [WP_066480495_1] and Cte04_RS16185 [WP_066480500_1] and Cte04_RS16195 [WP_066480504_1] and Cte04_RS16190 [WP_066480571_1])

183. L-lysine transport out via proton antiport (cytoplasm to periplasm) (LYSt3pp)
   L-Lysine [cytosol] + H+ [periplasm] → H+ [cytosol] + L-Lysine [periplasm]
   Genes: Cte04_RS05390 [WP_066473234_1] or Cte04_RS19410 [WP_066483242_1]

184. L-lysine transport in via proton symport (periplasm) (LYSt2pp)
   H+ [periplasm] + L-Lysine [periplasm] → H+ [cytosol] + L-Lysine [cytosol]
   Genes: Cte04_RS13800 [WP_066478673_1]

185. Melibiose transport in via symport (periplasm) (MELIBt2pp)
   H+ [periplasm] + Melibiose [periplasm] → H+ [cytosol] + Melibiose [cytosol]

186. Melibiose transport in via antiport (periplasm) (MELIBt3ipp)
   Melibiose [cytosol] + H+ [periplasm] → H+ [cytosol] + Melibiose [periplasm]
   Genes: Cte04_RS11160 [WP_066476757_1]

187. L-threonine transport via ABC system (periplasm) (THRabcpp)
   ATP [cytosol] + H2O [cytosol] + L-Threonine [periplasm] → ADP [cytosol] + H+ [cytosol] + Phosphate [cytosol] + L-Threonine [cytosol]
   Genes: (Cte04_RS04900 [WP_066472957_1] and Cte04_RS13860 [WP_066478725_1] and livH [WP_066478727_1] and livG [WP_066478732_1] and Cte04_RS13880 [WP_066478735_1]) or (Cte04_RS07795 [WP_066475401_1] and Cte04_RS13860 [WP_066478725_1] and livH [WP_066478727_1] and livG [WP_066478732_1] and Cte04_RS13880 [WP_066478735_1]) or (Cte04_RS13860 [WP_066478725_1] and livH [WP_066478727_1] and Cte04_RS13870 [WP_066478729_1] and livG [WP_066478732_1] and Cte04_RS13880 [WP_066478735_1])

188. L-threonine efflux transport via proton antiport (periplasm) (THRt2pp)
   L-Threonine [cytosol] + H+ [periplasm] → H+ [cytosol] + L-Threonine [periplasm]
   Genes: Cte04_RS13660 [WP_066478557_1] or Cte04_RS13940 [WP_066478870_1]

189. L-threonine  via sodium symport (periplasm) (THRt4pp)
   Sodium [periplasm] + L-Threonine [periplasm] → Sodium [cytosol] + L-Threonine [cytosol]
   Genes: sstT [WP_066480659_1]